Glycolysis in Streptomyces thermolilacinus SPC6

Class: Carbohydrate degradation. Proteins placed by automatic annotation (unreviewed entries).

Sub-pathway: D-glyceraldehyde 3-phosphate and glycerone phosphate from D-glucose
Step 2 of 4: glucose-6-phosphate isomerase (EC 5.3.1.9). Genes: pgi (J116_022010, A0A1D3E146)
  alpha-D-glucose 6-phosphate = beta-D-fructose 6-phosphate [RHEA:11816]
Step 3 of 4: 6-phosphofructokinase (EC 2.7.1.11). Genes: pfkA (J116_007535, A0A1D3DPT6), pfkA (J116_025420, A0A1D3DYB1)
  beta-D-fructose 6-phosphate + ATP = beta-D-fructose 1,6-bisphosphate + ADP + H(+) [RHEA:16109]
Step 4 of 4: fructose-bisphosphate aldolase (EC 4.1.2.13). Genes: J116_015060 (A0A1D3DTF0)
  beta-D-fructose 1,6-bisphosphate = D-glyceraldehyde 3-phosphate + dihydroxyacetone phosphate [RHEA:14729]

Sub-pathway: D-glyceraldehyde 3-phosphate from glycerone phosphate
Step 1 of 1: triose-phosphate isomerase (EC 5.3.1.1). Genes: tpiA (J116_021995, A0A1D3DWM1)
  D-glyceraldehyde 3-phosphate = dihydroxyacetone phosphate [RHEA:18585]

Sub-pathway: pyruvate from D-glyceraldehyde 3-phosphate
Step 2 of 5: phosphoglycerate kinase (EC 2.7.2.3). Genes: pgk (J116_021990, A0A1D3DWN3)
  (2R)-3-phosphoglycerate + ATP = (2R)-3-phospho-glyceroyl phosphate + ADP [RHEA:14801]
Step 3 of 5: phosphoglycerate mutase (2,3-diphosphoglycerate-dependent) (EC 5.4.2.11); phosphoglycerate mutase (2,3-diphosphoglycerate-independent) (EC 5.4.2.12). Genes: gpmA (J116_012630, A0A1D3DSB0)
  (2R)-2-phosphoglycerate = (2R)-3-phosphoglycerate [RHEA:15901]
Step 4 of 5: phosphopyruvate hydratase (EC 4.2.1.11). Genes: eno (J116_017085, A0A1D3E0P6)
  (2R)-2-phosphoglycerate = phosphoenolpyruvate + H2O [RHEA:10164]
Step 5 of 5: pyruvate kinase (EC 2.7.1.40). Genes: J116_007550 (A0A1D3DPT8), J116_021755 (A0A1D3DWK0)
  pyruvate + ATP = phosphoenolpyruvate + ADP + H(+) [RHEA:18157]
